Carbon fixation pathways in prokaryotes - Parasedimentitalea psychrophila
KEGG pathway ppso00720
Organism: Parasedimentitalea psychrophila (Prokaryotes > Bacteria > Alphaproteobacteria > Parasedimentitalea)
Genes are placed on KEGG's reference pathway by orthology. The organism may not use every step.
Class: Metabolism > Energy metabolism

Carbon fixation is an important pathway for autotrophs living in various environments. Plants and cyanobacteria fix CO2 as organic compounds using solar energy mainly by the reductive pentose phosphate cycle (also called Calvin cycle, Calvin-Benson cycle, or Calvin-Benson-Bassham cycle). There are, at least, five additional carbon fixation pathways known to exist in autotrophic bacteria and archaea, which differ in reducing compounds, energy source, and oxygen sensitivity of enzymes. (i) The reductive citric acid cycle (Arnon-Buchanan cycle) is found in microaerophiles and anaerobes, such as green sulfur bacteria. In one complete turn of this cycle, four molecules of CO2 are fixed by the enzymes that are sensitive to oxygen, resulting in the production of one molecule of oxaloacetate, which is itself an intermediate of the cycle. (ii) The reductive acetyl-CoA pathway (Wood-Ljungdahl pathway) is found in strictly anaerobic bacteria and archaea (Proteobacteria, Planctomycetes, Spirochaetes, and Euryarchaeota), some of which are methane-forming. A bifunctional enzyme, carbon monoxide dehydrogenase/acetyl-CoA synthase, catalyzes the reactions from CO2 to CO and from CO2 to a methyl group, and then to generate acetyl-CoA. (iii) The 3-hydroxypropionate bicycle is found in some green non-sulphur bacteria of the family Chloroflexaceae. In one complete turn of this bicycle, three molecules of bicarbonate are converted into one molecule of pyruvate. In addition, this bicycle provides the secondary benefit of useful intermediates for biosynthesis: acetyl-CoA, glyoxylate, and succinyl-CoA. (iv) The hydroxypropionate-hydroxybutyrate cycle is found in aerobic Crenarchaeota, Acidianus, Metallosphaera, and Sulfolobales. Some of the intermediates and the carboxylation reactions are the same as in the 3-hydroxypropionate bicycle. One complete turn of this cycle generates two molecules of acetyl-CoA, one of which is reutilized in the the cycle and the other is removed for cell material biosynthesis. (v) The dicarboxylate-hydroxybutyrate cycle was named after its intermediates: succinate (a kind of dicarboxylate) and hydroxybutyrate. This cycle has been found only in Ignicoccus hospitals, a strictly anaerobic hyperthermophilic archaea. Recent genome study suggests that this cycle may exist in Desulfurococcales (to which Ignicoccus belongs) and Thermoproteales (a taxon close to the origin of archaea). The first half of the cycle, from acetyl-CoA to succinate-CoA, corresponds to the reductive citric acid cycle and the latter half of the cycle, from succinate-CoA to two molecules of acetyl-CoA, corresponds to the hydroxypropionate-hydroxybutyrate cycle.

Phosphate acetyltransferase-acetate kinase pathway, acetyl-CoA => acetate (module M00579, complete in this genome):
Step 1: Acetyl-CoA <=> Acetyl phosphate. Acetyl-CoA + Orthophosphate <=> CoA + Acetyl phosphate (R00230, EC 2.3.1.8). Catalysed by phosphate acetyltransferase: QPJ95_09615.
Step 2: Acetyl phosphate <=> Acetate. ATP + Acetate <=> ADP + Acetyl phosphate (R00315, EC 2.7.2.1). Catalysed by acetate kinase: QPJ95_09620.

3-Hydroxypropionate bi-cycle (module M00376, partly present):
Step 1: Acetyl-CoA => Malonyl-CoA. ATP + Acetyl-CoA + HCO3- <=> ADP + Orthophosphate + Malonyl-CoA (R00742, EC 6.4.1.2). Catalysed by acetyl-CoA carboxylase, biotin carboxylase subunit: accC (QPJ95_22900); acetyl-CoA carboxylase carboxyl transferase subunit alpha: QPJ95_09680; acetyl-CoA carboxylase carboxyl transferase subunit beta: accD (QPJ95_06865); acetyl-CoA carboxylase biotin carboxyl carrier protein: accB (QPJ95_22895).
Step 2: Malonyl-CoA => 3-Oxopropanoate. Reaction R00740. No gene is listed for this step.
Step 3: 3-Oxopropanoate => 3-Hydroxypropanoate. Reaction R09289. No gene is listed for this step.
Step 4: 3-Hydroxypropanoate => 3-Hydroxypropionyl-CoA. Reaction R09286. No gene is listed for this step.
Step 5: 3-Hydroxypropionyl-CoA => Propenoyl-CoA. Reaction R03045. No gene is listed for this step.
Step 6: Propenoyl-CoA => Propanoyl-CoA. Reaction R00919. No gene is listed for this step.
Step 7: Propanoyl-CoA => (S)-Methylmalonyl-CoA. Reaction R01859. No gene is listed for this step.
Step 8: (S)-Methylmalonyl-CoA => (R)-Methylmalonyl-CoA. (R)-Methylmalonyl-CoA <=> (S)-Methylmalonyl-CoA (R02765, EC 5.1.99.1). Catalysed by methylmalonyl-CoA/ethylmalonyl-CoA epimerase: mce (QPJ95_12555).
Step 9: (R)-Methylmalonyl-CoA <=> Succinyl-CoA (R00833, EC 5.4.99.2). Catalysed by methylmalonyl-CoA mutase: scpA (QPJ95_15375).
Step 10: Succinyl-CoA => Succinate. Reaction R00406. No gene is listed for this step.
Step 11: Succinate <=> Fumarate. Quinone + Succinate <=> Hydroquinone + Fumarate (R02164, EC 1.3.5.1). Catalysed by succinate dehydrogenase flavoprotein subunit: sdhA (QPJ95_04665); succinate dehydrogenase iron-sulfur subunit: QPJ95_04655; succinate dehydrogenase cytochrome b subunit: sdhC (QPJ95_04675); succinate dehydrogenase membrane anchor subunit: sdhD (QPJ95_04670).
Step 12: Fumarate <=> (S)-Malate. (S)-Malate <=> Fumarate + H2O (R01082, EC 4.2.1.2). Catalysed by fumarate hydratase, class II: fumC (QPJ95_16385).
Step 13: (S)-Malate => L-Malyl-CoA. Reaction R00406. No gene is listed for this step.
Step 14: L-Malyl-CoA <=> Acetyl-CoA + Glyoxylate (R00473, EC 4.1.3.24). Catalysed by malyl-CoA/(S)-citramalyl-CoA lyase: QPJ95_09700.
Step 15: From the product of step 6: Propanoyl-CoA => L-erythro-3-Methylmalyl-CoA. Propanoyl-CoA + Glyoxylate <=> L-erythro-3-Methylmalyl-CoA (R00934, EC 4.1.3.24). Catalysed by malyl-CoA/(S)-citramalyl-CoA lyase: QPJ95_09700.
Step 16: L-erythro-3-Methylmalyl-CoA => 2-Methylfumaryl-CoA. L-erythro-3-Methylmalyl-CoA <=> 2-Methylfumaryl-CoA + H2O (R05076, EC 4.2.1.148). Catalysed by 2-methylfumaryl-CoA hydratase: QPJ95_04685.
Step 17: 2-Methylfumaryl-CoA => 3-Methylfumaryl-CoA. Reaction R09283. No gene is listed for this step.
Step 18: 3-Methylfumaryl-CoA => (3S)-Citramalyl-CoA. 3-Methylfumaryl-CoA + H2O <=> (3S)-Citramalyl-CoA (R09282, EC 4.2.1.153). Catalysed by 3-methylfumaryl-CoA hydratase: QPJ95_22185.
Step 19: (3S)-Citramalyl-CoA <=> Acetyl-CoA + Pyruvate (R00237, EC 4.1.3.25). Catalysed by malyl-CoA/(S)-citramalyl-CoA lyase: QPJ95_09700.

Reductive citrate cycle (Arnon-Buchanan cycle) (module M00173, partly present):
Step 1: Acetyl-CoA => Pyruvate. Reaction R01196 or R10866. No gene is listed for this step.
Step 2: Pyruvate => Phosphoenolpyruvate. ATP + Pyruvate + Orthophosphate <=> AMP + Phosphoenolpyruvate + Diphosphate (R00206, EC 2.7.9.1). Catalysed by pyruvate, orthophosphate dikinase: QPJ95_02840.
Step 3: Phosphoenolpyruvate => Oxaloacetate. Reaction R00345. No gene is listed for this step.
- Alternative to steps 2-3: Pyruvate => Oxaloacetate. ATP + Pyruvate + HCO3- <=> ADP + Orthophosphate + Oxaloacetate (R00344, EC 6.4.1.1). Catalysed by pyruvate carboxylase: QPJ95_00835.
Step 4: Oxaloacetate => (S)-Malate. (S)-Malate + NAD+ <=> Oxaloacetate + NADH + H+ (R00342, EC 1.1.1.37). Catalysed by malate dehydrogenase: mdh (QPJ95_04710).
Step 5: (S)-Malate <=> Fumarate. Reaction R01082 (fumC), as in step 12 of module M00376.
Step 6: Fumarate <=> Succinate. Reaction R02164 (sdhA, QPJ95_04655, sdhC, sdhD), as in step 11 of module M00376.
Step 7: Succinate => Succinyl-CoA. ATP + Succinate + CoA <=> ADP + Orthophosphate + Succinyl-CoA (R00405, EC 6.2.1.5). Catalysed by succinyl-CoA synthetase alpha subunit: sucD (QPJ95_04720); succinyl-CoA synthetase beta subunit: sucC (QPJ95_04715).
Step 8: Succinyl-CoA => 2-Oxoglutarate. Reaction R01197. No gene is listed for this step.
Step 9: 2-Oxoglutarate => Isocitrate. Isocitrate + NADP+ <=> 2-Oxoglutarate + CO2 + NADPH + H+ (R00267, EC 1.1.1.42). Catalysed by isocitrate dehydrogenase: QPJ95_05510.
Step 10: Isocitrate => cis-Aconitate. Isocitrate <=> cis-Aconitate + H2O (R01900, EC 4.2.1.3). Catalysed by aconitate hydratase: acnA (QPJ95_13175).
Step 11: cis-Aconitate => Citrate. Citrate <=> cis-Aconitate + H2O (R01325, EC 4.2.1.3). Catalysed by aconitate hydratase: acnA.
Step 12: Citrate => (3S)-Citryl-CoA. Reaction R01322. No gene is listed for this step.
Step 13: (3S)-Citryl-CoA => Oxaloacetate + Acetyl-CoA. Reaction R00354. No gene is listed for this step.

Further reactions:
- Acetoacetyl-CoA => Acetyl-CoA. 2 Acetyl-CoA <=> CoA + Acetoacetyl-CoA (R00238, EC 2.3.1.9). Catalysed by acetyl-CoA C-acetyltransferase: QPJ95_23120, QPJ95_04470, QPJ95_04825, QPJ95_07180, QPJ95_08850.
- Formate + Tetrahydrofolate => 10-Formyltetrahydrofolate. Tetrahydrofolate + Formate + ATP <=> ADP + Orthophosphate + 10-Formyltetrahydrofolate (R00943, EC 6.3.4.3). Catalysed by formate--tetrahydrofolate ligase: QPJ95_03110.
- 10-Formyltetrahydrofolate => 5,10-Methenyltetrahydrofolate. 5,10-Methenyltetrahydrofolate + H2O <=> 10-Formyltetrahydrofolate + H+ (R01655, EC 3.5.4.9). Catalysed by methylenetetrahydrofolate dehydrogenase (NADP+) / methenyltetrahydrofolate cyclohydrolase: folD (QPJ95_03100).
- 5,10-Methenyltetrahydrofolate => 5,10-Methylenetetrahydrofolate. 5,10-Methylenetetrahydrofolate + NADP+ <=> 5,10-Methenyltetrahydrofolate + NADPH (R01220, EC 1.5.1.5). Catalysed by methylenetetrahydrofolate dehydrogenase (NADP+) / methenyltetrahydrofolate cyclohydrolase: folD.
- 5,10-Methylenetetrahydrofolate => 5-Methyltetrahydrofolate. 5-Methyltetrahydrofolate + NAD+ <=> 5,10-Methylenetetrahydrofolate + NADH + H+ (R07168, EC 1.5.1.54). Catalysed by methylenetetrahydrofolate reductase (NADH): metF (QPJ95_23315), QPJ95_19400.
- Acetate => Acetyl-CoA. ATP + Acetate + CoA <=> AMP + Diphosphate + Acetyl-CoA (R00235, EC 6.2.1.1). Catalysed by acetyl-CoA synthetase: acs (QPJ95_22735), QPJ95_00385.

Modules complete in this genome:
- Phosphate acetyltransferase-acetate kinase pathway, acetyl-CoA => acetate (M00579)
